Propanoate Metabolism (SMP0645169, PW685514)

Organism: Neisseria cinerea ATCC 14685
Category: Metabolite Pathway / Metabolic
Propagated by homology from SMP0000957

Reactions among these elements
1.  (2Z)-2-aminobut-2-enoate => 2-iminobutanoate
2. 2-iminobutanoate + Water + Hydrogen Ion => Ammonium + 2-Ketobutyric acid
3. Adenosine diphosphate + propanoyl phosphate => Adenosine triphosphate + Propionic acid; enzyme: acetate kinase

Proteins
Phosphatidylglycerophosphatase A; Membrane protein; Citrate synthase; 3-isopropylmalate dehydratase large subunit; Ribosomal RNA small subunit methyltransferase H; 4-hydroxy-3-methylbut-2-enyl diphosphate reductase; Cell division protein FtsA; Acetate kinase; Phosphate acetyltransferase; Uncharacterized protein; Cysteine synthase; Pyruvate dehydrogenase; Long-chain-fatty-acid--CoA ligase

Genes in the diagram
pgpA, NEICINOT_04908, gltA, mutS, leuC, rsmH, ispH, ftsA, NEICINOT_03561, ackA, pta, NEICINOT_04230, cysK

Compounds and other labels in the diagram
 (2Z)-2-aminobut-2-enoate; 2-iminobutanoate; 2-Ketobutyric acid; 2-Methylcitric acid; 4Fe-4S; Adenosine diphosphate; Adenosine monophosphate; Adenosine triphosphate; Adenosylcobalamin; Ammonium; Carbon dioxide; Cell division protein FtsA; cis-2-Methylaconitate; Coenzyme A; Formic acid; Hydrogen Ion; L-Threonine; Magnesium; Methylisocitric acid; Methylmalonyl-CoA; Oxalacetic acid; Phosphate; propanoyl phosphate; Propionic acid; Propionyl-CoA; Protein; Pseudouridine; Pyrophosphate; Pyruvic acid; Ribosomal RNA small subunit methyltransferase H; Succinic acid; Succinyl-CoA; Water

Summary
Starting from L-threonine, this compound is deaminated through a threonine deaminase resulting in a hydrogen ion, a water molecule and a (2z)-2-aminobut-2-enoate. The latter compound then isomerizes to a 2-iminobutanoate, This compound then reacts spontaneously with hydrogen ion and a water molecule resulting in a ammonium and a 2-Ketobutyric acid. The latter compound interacts with CoA through a pyruvate formate-lyase / 2-ketobutyrate formate-lyase resulting in a formic acid and a propionyl-CoA. Propionyl-CoA can then be processed either into a 2-methylcitric acid or into a propanoyl phosphate. Propionyl-CoA interacts with oxalacetic acid and a water molecule through a 2-methylcitrate synthase resulting in a hydrogen ion, a CoA and a 2-Methylcitric acid.The latter compound is dehydrated through a 2-methylcitrate dehydratase resulting in a water molecule and cis-2-methylaconitate. The latter compound is then dehydrated by a bifunctional aconitate hydratase 2 and 2-methylisocitrate dehydratase resulting in a water molecule and methylisocitric acid. The latter compound is then processed by 2-methylisocitrate lyase resulting in a release of succinic acid and pyruvic acid. Succinic acid can then interact with a propionyl-CoA through a propionyl-CoA:succinate CoA transferase resulting in a propionic acid and a succinyl CoA. Succinyl-CoA is then isomerized through a methylmalonyl-CoA mutase resulting in a methylmalonyl-CoA. This compound is then decarboxylated through a methylmalonyl-CoA decarboxylase resulting in a release of Carbon dioxide and Propionyl-CoA. Propionyl-CoA interacts with a phosphate through a phosphate acetyltransferase / phosphate propionyltransferase resulting in a CoA and a propanoyl phosphate. Propionyl-CoA can react with a phosphate through a phosphate acetyltransferase / phosphate propionyltransferase resulting in a CoA and a propanoyl phosphate. The latter compound is then dephosphorylated through a ADP driven acetate kinase/propionate kinase protein complex resulting in an ATP and Propionic acid. Propionic acid can be processed by a reaction with CoA through a ATP-driven propionyl-CoA synthetase resulting in a pyrophosphate, an AMP and a propionyl-CoA.